Organism: Brassica napus
Source: MapMan bin assignment (PLAZA 5.0)

Genes assigned to this bin (198):
A01p12970, A01p25730, A01p26480, A01p28750, A01p33320, A01p36250, A01p37910, A02p01890, A02p02790, A02p14790, A02p15190, A02p16200, A02p17690, A02p17710, A02p17720, A02p29590, A02p29600, A02p29610, A02p29640, A02p32580, A02p38410, A02p42460, A03p20930, A03p22750, A03p44150,
A03p44170, A03p52870, A04p05640, A04p05810, A04p30920, A05p01720, A05p07940, A05p08070, A05p24840, A05p27090, A05p33320, A05p44640, A06p01990, A06p09380, A06p10660, A06p15100, A06p19700, A06p21300, A06p27390, A06p29420, A06p29510, A06p37890, A06p43880, A07p13270, A07p13290,
A07p13620, A07p14320, A07p17730, A07p19110, A07p21860, A07p30360, A07p30370, A07p30380, A07p30390, A07p30400, A07p30410, A07p31340, A07p31940, A07p34990, A07p36280, A07p36290, A07p36300, A07p38250, A08p15020, A08p27080, A08p27090, A08p28480, A08p30110, A08p32990, A09p07800,
A09p07810, A09p13060, A09p17910, A09p21980, A09p22000, A09p22050, A09p23720, A09p23730, A09p32810, A09p33740, A09p42190, A09p42200, A09p46860, A09p47140, A09p47400, A09p59620, A09p62000, A09p64090, A10p20080, A10p23800, A10p26200, A10p33640, C01p15620, C01p15640, C01p32480,
C01p33690, C01p36420, C01p42580, C01p48090, C02p05210, C02p06110, C02p07400, C02p24220, C02p24990, C02p27010, C02p29400, C02p29420, C02p29440, C02p46950, C02p46970, C02p50160, C02p57740, C02p62380, C03p24600, C03p26990, C03p54530, C03p54540, C03p64010, C03p64110, C03p66900,
C03p70110, C03p70140, C03p72210, C03p72790, C03p72800, C03p83120, C03p89990, C04p01990, C04p09590, C04p10000, C04p22690, C04p24670, C04p38370, C04p38650, C04p47550, C04p68300, C05p11060, C05p12570, C05p17290, C05p21690, C05p21700, C05p23820, C05p24070, C05p31890, C05p38550,
C05p41830, C05p50320, C06p07430, C06p12390, C06p21740, C06p35130, C06p35140, C06p35150, C06p35160, C06p35170, C06p36540, C06p37510, C06p41340, C06p43640, C06p43660, C06p43690, C06p46320, C07p19860, C07p19890, C07p21070, C07p25680, C07p32860, C07p40350, C07p51310, C07p58620,
C08p15220, C08p19030, C08p21610, C08p29180, C08p29410, C08p29660, C08p42920, C08p45580, C08p47690, C09p08780, C09p15470, C09p22290, C09p28160, C09p28170, C09p28180, C09p30560, C09p30570, C09p56550, C09p62120, C09p62200, C09p65240, C09p74560, C09p75220

MapMan bin: Solute transport > carrier-mediated transport > MFS superfamily > anion transporter (NRT1/PTR)
Identifier: 24.2.2.9
Parent bin: Solute transport > carrier-mediated transport > MFS superfamily
